Cell Envelope Biosynthesis in Campylobacter helveticus ATCC 51209
Subsystem of EMBL GEMs Campylobacter helveticus ATCC 51209, a genome-scale metabolic model of Campylobacter helveticus ATCC 51209. It holds 97 reactions and 25 genes.
The model file names no subsystems; reactions are grouped by the subsystem or pathway that their identifiers have in BiGG, VMH, KEGG or MetaCyc, so a group may be only a fragment of its pathway.

1. 3-hydroxyacyl-[acyl-carrier-protein] dehydratase (n-C18:0), EC 4.2.1.61
   (R)-3-Hydroxyoctadecanoyl-[acyl-carrier protein] → H2O + Trans-octadec-2-enoyl-[acyl-carrier protein]  (cytosol)
   Genes: fabZ [WP_082200535_1]

2. Enoyl-[acyl-carrier-protein] reductase (NADH) (n-C18:0), EC 1.3.1.9
   H+ + NADH + Trans-octadec-2-enoyl-[acyl-carrier protein] → NAD+ + Octadecanoyl-ACP (n-C18:0ACP)  (cytosol)

3. 3-oxoacyl-[acyl-carrier-protein] reductase (n-C4:0), EC 1.1.1.100
   Acetoacetyl-ACP + H+ + NADPH ⇌ (3R)-3-Hydroxyacyl-[acyl-carrier protein] + NADP+  (cytosol)
   Genes: CHELV3228_RS04320 [WP_082199692_1]

4. 3-hydroxyacyl-[acyl-carrier-protein] dehydratase (n-C4:0), EC 4.2.1.58
   (3R)-3-Hydroxyacyl-[acyl-carrier protein] → But-2-enoyl-[acyl-carrier protein] + H2O  (cytosol)
   Genes: fabZ [WP_082200535_1]

5. Enoyl-[acyl-carrier-protein] reductase (NADH) (n-C4:0), EC 2.3.1.-
   But-2-enoyl-[acyl-carrier protein] + H+ + NADH → Butyryl-ACP (n-C4:0ACP) + NAD+  (cytosol)

6. 3-oxoacyl-[acyl-carrier-protein] synthase (n-C6:0), EC 2.3.1.86
   Butyryl-ACP (n-C4:0ACP) + H+ + Malonyl-[acyl-carrier protein] → 3-Oxohexanoyl-[acyl-carrier protein] + Acyl carrier protein + CO2  (cytosol)

7. 3-oxoacyl-[acyl-carrier-protein] reductase (n-C6:0), EC 2.3.1.86
   3-Oxohexanoyl-[acyl-carrier protein] + H+ + NADPH ⇌ (R)-3-Hydroxyhexanoyl-[acyl-carrier protein] + NADP+  (cytosol)
   Genes: CHELV3228_RS04320 [WP_082199692_1]

8. 3-hydroxyacyl-[acyl-carrier-protein] dehydratase (n-C6:0), EC 4.2.1.59
   (R)-3-Hydroxyhexanoyl-[acyl-carrier protein] → H2O + Trans-Hex-2-enoyl-[acyl-carrier protein]  (cytosol)
   Genes: fabZ [WP_082200535_1]

9. Enoyl-[acyl-carrier-protein] reductase (NADH) (n-C6:0), EC 2.3.1.-
   H+ + NADH + Trans-Hex-2-enoyl-[acyl-carrier protein] → Hexanoyl-ACP (n-C6:0ACP) + NAD+  (cytosol)

10. 3-oxoacyl-[acyl-carrier-protein] synthase (n-C8:0), EC 2.3.1.86
   H+ + Hexanoyl-ACP (n-C6:0ACP) + Malonyl-[acyl-carrier protein] → 3-Oxooctanoyl-[acyl-carrier protein] + Acyl carrier protein + CO2  (cytosol)

11. 3-oxoacyl-[acyl-carrier-protein] reductase (n-C8:0), EC 2.3.1.86
   3-Oxooctanoyl-[acyl-carrier protein] + H+ + NADPH ⇌ (R)-3-Hydroxyoctanoyl-[acyl-carrier protein] + NADP+  (cytosol)
   Genes: CHELV3228_RS04320 [WP_082199692_1]

12. 3-hydroxyacyl-[acyl-carrier-protein] dehydratase (n-C8:0), EC 4.2.1.59
   (R)-3-Hydroxyoctanoyl-[acyl-carrier protein] → H2O + Trans-Oct-2-enoyl-[acyl-carrier protein]  (cytosol)
   Genes: fabZ [WP_082200535_1]

13. Enoyl-[acyl-carrier-protein] reductase (NADPH) (n-C8:0), EC 2.3.1.86
   H+ + NADPH + Trans-Oct-2-enoyl-[acyl-carrier protein] → NADP+ + Octanoyl-ACP (n-C8:0ACP)  (cytosol)

14. 3-oxoacyl-[acyl-carrier-protein] synthase (n-C10:0), EC 2.3.1.86
   H+ + Malonyl-[acyl-carrier protein] + Octanoyl-ACP (n-C8:0ACP) → 3-Oxodecanoyl-[acyl-carrier protein] + Acyl carrier protein + CO2  (cytosol)

15. 3-oxoacyl-[acyl-carrier-protein] reductase (n-C10:0), EC 2.3.1.86
   3-Oxodecanoyl-[acyl-carrier protein] + H+ + NADPH ⇌ (R)-3-Hydroxydecanoyl-[acyl-carrier protein] + NADP+  (cytosol)
   Genes: CHELV3228_RS04320 [WP_082199692_1]

16. 3-hydroxyacyl-[acyl-carrier-protein] dehydratase (n-C10:0), EC 4.2.1.59
   (R)-3-Hydroxydecanoyl-[acyl-carrier protein] → H2O + Trans-Dec-2-enoyl-[acyl-carrier protein]  (cytosol)
   Genes: fabZ [WP_082200535_1]

17. Trans-2-decenoyl-ACP isomerase
   Trans-Dec-2-enoyl-[acyl-carrier protein] ⇌ Cis-dec-3-enoyl-[acyl-carrier protein] (n-C10:1)  (cytosol)
   Genes: fabZ [WP_082200535_1]

18. 3-oxoacyl-[acyl-carrier-protein] synthase (n-C12:1), EC 2.3.1.41
   Cis-dec-3-enoyl-[acyl-carrier protein] (n-C10:1) + H+ + Malonyl-[acyl-carrier protein] → 3-oxo-cis-dodec-5-enoyl-[acyl-carrier protein] + Acyl carrier protein + CO2  (cytosol)

19. 3-oxoacyl-[acyl-carrier-protein] reductase (n-C12:1), EC 1.1.1.100
   3-oxo-cis-dodec-5-enoyl-[acyl-carrier protein] + H+ + NADPH → (R)-3-hydroxy-cis-dodec-5-enoyl-[acyl-carrier protein] + NADP+  (cytosol)
   Genes: CHELV3228_RS04320 [WP_082199692_1]

20. 3-hydroxyacyl-[acyl-carrier-protein] dehydratase (n-C12:1), EC 4.2.1.61
   (R)-3-hydroxy-cis-dodec-5-enoyl-[acyl-carrier protein] → H2O + Trans-3-cis-5-dodecenoyl-[acyl-carrier protein]  (cytosol)
   Genes: fabZ [WP_082200535_1]

21. Enoyl-[acyl-carrier-protein] reductase (NADH) (n-C12:1), EC 1.3.1.9
   H+ + NADH + Trans-3-cis-5-dodecenoyl-[acyl-carrier protein] → Cis-dodec-5-enoyl-[acyl-carrier protein] (n-C12:1) + NAD+  (cytosol)

22. 3-oxoacyl-[acyl-carrier-protein] synthase (n-C14:1), EC 2.3.1.41
   Cis-dodec-5-enoyl-[acyl-carrier protein] (n-C12:1) + H+ + Malonyl-[acyl-carrier protein] → 3-oxo-cis-myristol-7-eoyl-[acyl-carrier protein] + Acyl carrier protein + CO2  (cytosol)

23. 3-oxoacyl-[acyl-carrier-protein] reductase (n-C14:1), EC 1.1.1.100
   3-oxo-cis-myristol-7-eoyl-[acyl-carrier protein] + H+ + NADPH → (R)-3-hydroxy-cis-myristol-7-eoyl-[acyl-carrier protein] + NADP+  (cytosol)
   Genes: CHELV3228_RS04320 [WP_082199692_1]

24. 3-hydroxyacyl-[acyl-carrier-protein] dehydratase (n-C14:1), EC 4.2.1.61
   (R)-3-hydroxy-cis-myristol-7-eoyl-[acyl-carrier protein] → H2O + Trans-3-cis-7-myristoleoyl-[acyl-carrier protein]  (cytosol)
   Genes: fabZ [WP_082200535_1]

25. Enoyl-[acyl-carrier-protein] reductase (NADH) (n-C14:1), EC 1.3.1.9
   H+ + NADH + Trans-3-cis-7-myristoleoyl-[acyl-carrier protein] → NAD+ + Cis-tetradec-7-enoyl-[acyl-carrier protein] (n-C14:1)  (cytosol)

26. 3-oxoacyl-[acyl-carrier-protein] synthase (n-C16:1), EC 2.3.1.41
   H+ + Malonyl-[acyl-carrier protein] + Cis-tetradec-7-enoyl-[acyl-carrier protein] (n-C14:1) → 3-oxo-cis-palm-9-eoyl-[acyl-carrier protein] + Acyl carrier protein + CO2  (cytosol)

27. 3-oxoacyl-[acyl-carrier-protein] reductase (n-C16:1), EC 1.1.1.100
   3-oxo-cis-palm-9-eoyl-[acyl-carrier protein] + H+ + NADPH → (R)-3-hydroxy-cis-palm-9-eoyl-[acyl-carrier protein] + NADP+  (cytosol)
   Genes: CHELV3228_RS04320 [WP_082199692_1]

28. 3-hydroxyacyl-[acyl-carrier-protein] dehydratase (n-C16:1), EC 4.2.1.61
   (R)-3-hydroxy-cis-palm-9-eoyl-[acyl-carrier protein] → H2O + Trans-3-cis-9-palmitoleoyl-[acyl-carrier protein]  (cytosol)
   Genes: fabZ [WP_082200535_1]

29. Enoyl-[acyl-carrier-protein] reductase (NADH) (n-C16:1), EC 1.3.1.9
   H+ + NADH + Trans-3-cis-9-palmitoleoyl-[acyl-carrier protein] → Cis-hexadec-9-enoyl-[acyl-carrier protein] (n-C16:1) + NAD+  (cytosol)

30. 3-oxoacyl-[acyl-carrier-protein] synthase (n-C18:1), EC 2.3.1.179
   H+ + Cis-hexadec-9-enoyl-[acyl-carrier protein] (n-C16:1) + Malonyl-[acyl-carrier protein] → 3-oxo-cis-vacc-11-enoyl-[acyl-carrier protein] + Acyl carrier protein + CO2  (cytosol)

31. 3-oxoacyl-[acyl-carrier-protein] reductase (n-C18:1), EC 1.1.1.100
   3-oxo-cis-vacc-11-enoyl-[acyl-carrier protein] + H+ + NADPH → (R)-3-hydroxy-cis-vacc-11-enoyl-[acyl-carrier protein] + NADP+  (cytosol)
   Genes: CHELV3228_RS04320 [WP_082199692_1]

32. 3-hydroxyacyl-[acyl-carrier-protein] dehydratase (n-C18:1), EC 4.2.1.61
   (R)-3-hydroxy-cis-vacc-11-enoyl-[acyl-carrier protein] → H2O + Trans-3-cis-11-vacceoyl-[acyl-carrier protein]  (cytosol)
   Genes: fabZ [WP_082200535_1]

33. Enoyl-[acyl-carrier-protein] reductase (NADH) (n-C18:1), EC 1.3.1.9
   H+ + NADH + Trans-3-cis-11-vacceoyl-[acyl-carrier protein] → NAD+ + Cis-octadec-11-enoyl-[acyl-carrier protein] (n-C18:1)  (cytosol)

34. Acyl-[acyl-carrier-protein] synthetase (n-C14:0), EC 6.2.1.20
   Acyl carrier protein + ATP + Tetradecanoate (n-C14:0) → AMP + Myristoyl-ACP (n-C14:0ACP) + Diphosphate  (cytosol)

35. 3-oxoacyl-[acyl-carrier-protein] synthase (n-C16:0), EC 2.3.1.86
   H+ + Malonyl-[acyl-carrier protein] + Myristoyl-ACP (n-C14:0ACP) → 3-Oxohexadecanoyl-[acyl-carrier protein] + Acyl carrier protein + CO2  (cytosol)

36. 3-oxoacyl-[acyl-carrier-protein] reductase (n-C16:0), EC 2.3.1.86
   3-Oxohexadecanoyl-[acyl-carrier protein] + H+ + NADPH ⇌ R-3-hydroxypalmitoyl-[acyl-carrier protein] + NADP+  (cytosol)
   Genes: CHELV3228_RS04320 [WP_082199692_1]

37. 3-hydroxyacyl-[acyl-carrier-protein] dehydratase (n-C16:0), EC 4.2.1.59
   R-3-hydroxypalmitoyl-[acyl-carrier protein] → H2O + Trans-Hexadec-2-enoyl-[acyl-carrier protein]  (cytosol)
   Genes: fabZ [WP_082200535_1]

38. Enoyl-[acyl-carrier-protein] reductase (NADH) (n-C16:0), EC 1.3.1.9
   H+ + NADH + Trans-Hexadec-2-enoyl-[acyl-carrier protein] → NAD+ + Palmitoyl-ACP (n-C16:0ACP)  (cytosol)

39. Acyl-[acyl-carrier-protein] synthetase  (n-C14:1), EC 6.2.1.20
   Acyl carrier protein + ATP + Tetradecenoate (n-C14:1) → AMP + Diphosphate + Cis-tetradec-7-enoyl-[acyl-carrier protein] (n-C14:1)  (cytosol)

40. Acyl-[acyl-carrier-protein] synthetase  (n-C16:0), EC 6.2.1.20
   Acyl carrier protein + ATP + Hexadecanoate (n-C16:0) → AMP + Palmitoyl-ACP (n-C16:0ACP) + Diphosphate  (cytosol)

41. Acyl-[acyl-carrier-protein] synthetase  (n-C16:1)
   Acyl carrier protein + ATP + Hexadecenoate (n-C16:1) → AMP + Cis-hexadec-9-enoyl-[acyl-carrier protein] (n-C16:1) + Diphosphate  (cytosol)

42. Acyl-[acyl-carrier-protein] synthetase  (n-C18:1)
   Acyl carrier protein + ATP + Octadecenoate (n-C18:1) → AMP + Cis-octadec-11-enoyl-[acyl-carrier protein] (n-C18:1) + Diphosphate  (cytosol)

43. Acyl-[acyl-carrier-protein] synthetase  (n-C18:0), EC 6.2.1.20
   Acyl carrier protein + ATP + Octadecanoate (n-C18:0) → AMP + Octadecanoyl-ACP (n-C18:0ACP) + Diphosphate  (cytosol)

44. Acyl-[acyl-carrier-protein] synthetase  (n-C12:0), EC 6.2.1.
   Acyl carrier protein + ATP + Dodecanoate (n-C12:0) → AMP + Dodecanoyl-ACP (n-C12:0ACP) + Diphosphate  (cytosol)

45. 3-oxoacyl-[acyl-carrier-protein] synthase (n-C14:0), EC 2.3.1.86
   Dodecanoyl-ACP (n-C12:0ACP) + H+ + Malonyl-[acyl-carrier protein] → 3-Oxotetradecanoyl-[acyl-carrier protein] + Acyl carrier protein + CO2  (cytosol)

46. 3-oxoacyl-[acyl-carrier-protein] reductase (n-C14:0), EC 2.3.1.86
   3-Oxotetradecanoyl-[acyl-carrier protein] + H+ + NADPH ⇌ (R)-3-Hydroxytetradecanoyl-[acyl-carrier protein] + NADP+  (cytosol)
   Genes: CHELV3228_RS04320 [WP_082199692_1]

47. 3-hydroxyacyl-[acyl-carrier-protein] dehydratase (n-C14:0), EC 4.2.1.59
   (R)-3-Hydroxytetradecanoyl-[acyl-carrier protein] → H2O + Trans-Tetradec-2-enoyl-[acyl-carrier protein]  (cytosol)
   Genes: fabZ [WP_082200535_1]

48. Enoyl-[acyl-carrier-protein] reductase (NADPH) (n-C14:0), EC 2.3.1.86
   H+ + NADPH + Trans-Tetradec-2-enoyl-[acyl-carrier protein] → Myristoyl-ACP (n-C14:0ACP) + NADP+  (cytosol)

49. D-alanine-D-alanine ligase (reversible), EC 6.3.2.4
   2 D-Alanine + ATP ⇌ ADP + D-Alanyl-D-alanine + H+ + Phosphate  (cytosol)
   Genes: CHELV3228_RS07385 [WP_082200372_1]

50. UDP-N-acetylmuramoyl-L-alanyl-D-glutamyl-meso-2,6-diaminopimeloyl-D-alanyl-D-alanine synthetase, EC 6.3.2.10
   D-Alanyl-D-alanine + ATP + UDP-N-acetylmuramoyl-L-alanyl-D-gamma-glutamyl-meso-2,6-diaminopimelate → ADP + H+ + Phosphate + UDP-N-acetylmuramoyl-L-alanyl-D-glutamyl-meso-2,6-diaminopimeloyl-D-alanyl-D-alanine  (cytosol)
   Genes: CHELV3228_RS07400 [WP_082200375_1]

51. Phospho-N-acetylmuramoyl-pentapeptide-transferase (meso-2,6-diaminopimelate), EC 2.7.8.13
   Undecaprenyl phosphate + UDP-N-acetylmuramoyl-L-alanyl-D-glutamyl-meso-2,6-diaminopimeloyl-D-alanyl-D-alanine → Undecaprenyl-diphospho-N-acetylmuramoyl-L-alanyl-D-glutamyl-meso-2,6-diaminopimeloyl-D-alanyl-D-alanine + UMP  (cytosol)
   Genes: mraY [WP_082200177_1]

52. UDP-N-acetylglucosamine-N-acetylmuramyl-(pentapeptide)pyrophosphoryl-undecaprenol N-acetylglucosamine transferase, EC 2.4.1.227
   UDP-N-acetyl-D-glucosamine + Undecaprenyl-diphospho-N-acetylmuramoyl-L-alanyl-D-glutamyl-meso-2,6-diaminopimeloyl-D-alanyl-D-alanine → H+ + Undecaprenyl-diphospho-N-acetylmuramoyl-(N-acetylglucosamine)-L-ala-D-glu-meso-2,6-diaminopimeloyl-D-ala-D-ala + UDP  (cytosol)
   Genes: WP_082200357.1

53. Fatty-acid-CoA ligase (dodecanoate transport via vectoral Co-A coupling)
   ATP [cytosol] + CoA [cytosol] + Dodecanoate (n-C12:0) [periplasm] + H+ [periplasm] → AMP [cytosol] + Dodecanoyl-CoA (n-C12:0CoA) [cytosol] + H+ [cytosol] + Diphosphate [cytosol]
   Genes: CHELV3228_RS04315 [WP_082199691_1]

54. Fatty-acid-CoA thioesterase (dodecanoate), EC 3.1.2.2
   Dodecanoyl-CoA (n-C12:0CoA) + H2O → CoA + Dodecanoate (n-C12:0) + H+  (cytosol)

55. Fatty-acid-CoA ligase (tetradecanoate transport via vectoral Co-A coupling)
   ATP [cytosol] + CoA [cytosol] + H+ [periplasm] + Tetradecanoate (n-C14:0) [periplasm] → AMP [cytosol] + H+ [cytosol] + Diphosphate [cytosol] + Tetradecanoyl-CoA (n-C14:0CoA) [cytosol]
   Genes: CHELV3228_RS04315 [WP_082199691_1]

56. Fatty-acid-CoA thioesterase (tetradecanoate), EC 3.1.2.2
   H2O + Tetradecanoyl-CoA (n-C14:0CoA) → CoA + H+ + Tetradecanoate (n-C14:0)  (cytosol)
   Genes: CHELV3228_RS06150 [WP_082200148_1]

57. Fatty-acid-CoA ligase (tetradecenoate transport via vectoral Co-A coupling)
   ATP [cytosol] + CoA [cytosol] + H+ [periplasm] + Tetradecenoate (n-C14:1) [periplasm] → AMP [cytosol] + H+ [cytosol] + Diphosphate [cytosol] + Tetradecenoyl-CoA (n-C14:1CoA) [cytosol]
   Genes: CHELV3228_RS04315 [WP_082199691_1]

58. Fatty-acid-CoA thioesterase (tetradecenoate)
   H2O + Tetradecenoyl-CoA (n-C14:1CoA) → CoA + H+ + Tetradecenoate (n-C14:1)  (cytosol)

59. Fatty-acid-CoA ligase (hexadecanoate transport via vectoral Co-A coupling)
   ATP [cytosol] + CoA [cytosol] + H+ [periplasm] + Hexadecanoate (n-C16:0) [periplasm] → AMP [cytosol] + H+ [cytosol] + Palmitoyl-CoA (n-C16:0CoA) [cytosol] + Diphosphate [cytosol]
   Genes: CHELV3228_RS04315 [WP_082199691_1]

60. Fatty-acid-CoA thioesterase (hexadecanoate), EC 3.1.2.22
   H2O + Palmitoyl-CoA (n-C16:0CoA) → CoA + H+ + Hexadecanoate (n-C16:0)  (cytosol)
   Genes: CHELV3228_RS06150 [WP_082200148_1]

61. Fatty-acid-CoA ligase (hexadecenoate transport via vectoral Co-A coupling)
   ATP [cytosol] + CoA [cytosol] + H+ [periplasm] + Hexadecenoate (n-C16:1) [periplasm] → AMP [cytosol] + H+ [cytosol] + Hexadecenoyl-CoA (n-C16:1CoA) [cytosol] + Diphosphate [cytosol]
   Genes: CHELV3228_RS04315 [WP_082199691_1]

62. Fatty-acid-CoA thioesterase (hexadecenoate)
   H2O + Hexadecenoyl-CoA (n-C16:1CoA) → CoA + H+ + Hexadecenoate (n-C16:1)  (cytosol)
   Genes: CHELV3228_RS06150 [WP_082200148_1]

63. Fatty-acid-CoA ligase (octadecanoate transport via vectoral Co-A coupling)
   ATP [cytosol] + CoA [cytosol] + H+ [periplasm] + Octadecanoate (n-C18:0) [periplasm] → AMP [cytosol] + H+ [cytosol] + Diphosphate [cytosol] + Stearoyl-CoA (n-C18:0CoA) [cytosol]
   Genes: CHELV3228_RS04315 [WP_082199691_1]

64. Fatty-acid-CoA ligase (octadecenoate transport via vectoral Co-A coupling)
   ATP [cytosol] + CoA [cytosol] + H+ [periplasm] + Octadecenoate (n-C18:1) [periplasm] → AMP [cytosol] + H+ [cytosol] + Octadecenoyl-CoA (n-C18:1CoA) [cytosol] + Diphosphate [cytosol]
   Genes: CHELV3228_RS04315 [WP_082199691_1]

65. Fatty-acid-CoA ligase (hexanoate transport via vectoral Co-A coupling)
   ATP [cytosol] + CoA [cytosol] + H+ [periplasm] + Hexanoate (n-C6:0) [periplasm] → AMP [cytosol] + H+ [cytosol] + Hexanoyl-CoA (n-C6:0CoA) [cytosol] + Diphosphate [cytosol]
   Genes: CHELV3228_RS04315 [WP_082199691_1]

66. Fatty-acid-CoA thioesterase (hexanoate)
   H2O + Hexanoyl-CoA (n-C6:0CoA) → CoA + H+ + Hexanoate (n-C6:0)  (cytosol)

67. Glucosamine-1-phosphate N-acetyltransferase, EC 2.3.1.157
   Acetyl-CoA + D-Glucosamine 1-phosphate → N-Acetyl-D-glucosamine 1-phosphate + CoA + H+  (cytosol)
   Genes: glmU [WP_082199723_1] or CHELV3228_RS08405 [WP_082200559_1]

68. UDP-N-acetylglucosamine diphosphorylase, EC 2.7.7.23
   N-Acetyl-D-glucosamine 1-phosphate + H+ + UTP → Diphosphate + UDP-N-acetyl-D-glucosamine  (cytosol)
   Genes: glmU [WP_082199723_1] or CHELV3228_RS08405 [WP_082200559_1]

69. UDP-N-acetylglucosamine 1-carboxyvinyltransferase, EC 2.5.1.7
   Phosphoenolpyruvate + UDP-N-acetyl-D-glucosamine → Phosphate + UDP-N-acetyl-3-O-(1-carboxyvinyl)-D-glucosamine  (cytosol)
   Genes: murA [WP_082200262_1]

70. UDP-N-acetylenolpyruvoylglucosamine reductase, EC 1.3.1.98
   H+ + NADPH + UDP-N-acetyl-3-O-(1-carboxyvinyl)-D-glucosamine → NADP+ + UDP-N-acetylmuramate  (cytosol)
   Genes: CHELV3228_RS00465 [WP_082199039_1]

71. UDP-N-acetylmuramoyl-L-alanine synthetase, EC 6.3.2.8
   L-Alanine + ATP + UDP-N-acetylmuramate → ADP + H+ + Phosphate + UDP-N-acetylmuramoyl-L-alanine  (cytosol)
   Genes: murC [WP_082199587_1]

72. UDP-N-acetylmuramoyl-L-alanyl-D-glutamate synthetase, EC 6.3.2.9
   ATP + D-Glutamate + UDP-N-acetylmuramoyl-L-alanine → ADP + H+ + Phosphate + UDP-N-acetylmuramoyl-L-alanyl-D-glutamate  (cytosol)
   Genes: murD [WP_082199426_1]

73. UDP-N-acetylmuramoyl-L-alanyl-D-glutamyl-meso-2,6-diaminopimelate synthetase, EC 6.3.2.13
   Meso-2,6-Diaminoheptanedioate + ATP + UDP-N-acetylmuramoyl-L-alanyl-D-glutamate → ADP + H+ + Phosphate + UDP-N-acetylmuramoyl-L-alanyl-D-gamma-glutamyl-meso-2,6-diaminopimelate  (cytosol)
   Genes: CHELV3228_RS01430 [WP_082199207_1]

74. Alpha-D-glucose cytidylyltransferase, EC 2.7.7.33
   CTP + D-Glucose 1-phosphate + H+ ⇌ Diphosphate + CDP-glucose  (cytosol)

75. CDP glucose 4 6 dehydratase, EC 4.2.1.45
   CDP-glucose → H2O + CDP-4-dehydro-6-deoxy-D-glucose  (cytosol)

76. CDP 4 dehydro 6 deoxyglucose reductase
   H+ + NADH + CDP-4-dehydro-6-deoxy-D-glucose → H2O + NAD+ + CDP-4-dehydro-3-6-dideoxy-D-glucose  (cytosol)

77. CDP abequose synthase
   H+ + NADH + CDP-4-dehydro-3-6-dideoxy-D-glucose → NAD+ + CDP-abequose  (cytosol)

78. Abequosyl transferase
   CDP-abequose + Undecaprenyl diphosphate galactose-rhamnose-mannose → CDP + H+ + Undecaprenyl diphosphate galactose-rhamnose-mannose-abequose  (cytosol)

79. O-antigen Acetyl-Transferase
   Acetyl-CoA + Undecaprenyl diphosphate galactose-rhamnose-mannose-abequose → CoA + Undecaprenyl diphosphate galactose-rhamnose-mannose-abequose-acetyl  (cytosol)

80. Glucose-1-phosphate thymidylyltransferase, EC 2.7.7.24
   DTTP + D-Glucose 1-phosphate + H+ → DTDPglucose + Diphosphate  (cytosol)
   Genes: rfbA [WP_082199402_1]

81. DTDPglucose 4,6-dehydratase, EC 4.2.1.46
   DTDPglucose → DTDP-4-dehydro-6-deoxy-D-glucose + H2O  (cytosol)
   Genes: rfbB [WP_082199403_1] or CHELV3228_RS08380 [WP_082200554_1]

82. DTDP-4-dehydrorhamnose 3,5-epimerase, EC 5.1.3.13
   DTDP-4-dehydro-6-deoxy-D-glucose → DTDP-4-dehydro-6-deoxy-L-mannose  (cytosol)
   Genes: CHELV3228_RS01075 [WP_082199143_1]

83. DTDP-4-dehydrorhamnose reductase, EC 1.1.1.133
   DTDP-4-dehydro-6-deoxy-L-mannose + H+ + NADPH → DTDP-L-rhamnose + NADP+  (cytosol)

84. Rhamnosyl transferase
   DTDP-L-rhamnose + Undecaprenyl diphosphate galactose → DTDP + H+ + Undecaprenyl diphosphate galactose-rhamnose  (cytosol)

85. Mannosyl transferase
   GDP-D-mannose + Undecaprenyl diphosphate galactose-rhamnose → GDP + H+ + Undecaprenyl diphosphate galactose-rhamnose-mannose  (cytosol)

86. UTP-glucose-1-phosphate uridylyltransferase (irreversible), EC 2.7.7.9
   D-Glucose 1-phosphate + H+ + UTP → Diphosphate + UDPglucose  (cytosol)
   Genes: galU [WP_082200704_1]

87. UDPglucose 6-dehydrogenase, EC 1.1.1.22
   H2O + 2 NAD+ + UDPglucose → 3 H+ + 2 NADH + UDP-D-glucuronate  (cytosol)

88. Glutamine-fructose-6-phosphate transaminase, EC 2.6.1.16
   D-Fructose 6-phosphate + L-Glutamine → D-Glucosamine 6-phosphate + L-Glutamate  (cytosol)
   Genes: glmS [WP_082199270_1]

89. Phosphoglucosamine mutase, EC 5.4.2.10
   D-Glucosamine 1-phosphate ⇌ D-Glucosamine 6-phosphate  (cytosol)
   Genes: glmM [WP_082200001_1]

90. Glutamate racemase, EC 5.1.1.3
   D-Glutamate ⇌ L-Glutamate  (cytosol)
   Genes: murI [WP_082200770_1]

91. Undecaprenyl-diphosphatase
   H2O + Undecaprenyl diphosphate → H+ + Phosphate + Undecaprenyl phosphate  (cytosol)
   Genes: CHELV3228_RS00130 [WP_082198980_1]

92. Undecaprenol-phosphate galactosephosphotransferase
   2 H+ + Undecaprenyl phosphate + UDPgalactose → UMP + Undecaprenyl diphosphate galactose  (cytosol)

93. Undecaprenyl phosphate 4-amino-4-deoxy L-arabinose synthase
   Undecaprenyl phosphate + Uridine 5''-diphospho-{beta}-4-deoxy-4-amino-L-arabinose → Undecaprenyl phosphate-4-amino-4-deoxy-L-arabinose + UDP  (cytosol)

94. Undecaprenyl-diphosphatase (periplasm)
   H2O + Undecaprenyl diphosphate → H+ + Phosphate + Undecaprenyl phosphate  (extracellular space)
   Genes: CHELV3228_RS00130 [WP_082198980_1]

95. Undecaprenyl phosphate transport (external to cytoplasm)
   Undecaprenyl phosphate [extracellular space] → Undecaprenyl phosphate [cytosol]

96. GDP-mannose phyrophosphatase, EC 3.6.1.21
   GDP-D-mannose + H2O → GMP + 2 H+ + D-Mannose 1-phosphate  (cytosol)

97. Mannose-1-phosphate guanylyltransferase (GDP), EC 2.7.7.22
   GDP + H+ + D-Mannose 1-phosphate → GDP-D-mannose + Phosphate  (cytosol)
   Genes: hddC [WP_082199150_1]

Genes: fabZ, CHELV3228_RS04320, CHELV3228_RS07385, CHELV3228_RS06150, CHELV3228_RS04315, glmU, CHELV3228_RS08405, rfbA, galU, glmS, murI, hddC, mraY, glmM, CHELV3228_RS01075, rfbB, CHELV3228_RS08380, CHELV3228_RS01430, murA, WP_082200357.1, murD, murC, CHELV3228_RS00465, CHELV3228_RS00130, CHELV3228_RS07400